Ascorbate and aldarate metabolism - Mycolicibacterium smegmatis MC2 155
KEGG pathway msb00053
Organism: Mycolicibacterium smegmatis MC2 155 (Prokaryotes > Bacteria > Actinomycetota > Mycolicibacterium)
Projected from a reference pathway through KEGG orthologs, so not all of it need apply to this organism.
Class: Metabolism > Carbohydrate metabolism

[Reactions]
UDP-glucose => UDP-glucuronate. UDP-glucose + H2O + 2 NAD+ <=> UDP-glucuronate + 2 NADH + 2 H+ (R00286, EC 1.1.1.22). Catalysed by UDPglucose 6-dehydrogenase: LJ00_03375, LJ00_29575.
L-Gulonate <=> L-Gulono-1,4-lactone. L-Gulono-1,4-lactone + H2O <=> L-Gulonate (R02933, EC 3.1.1.17). Catalysed by gluconolactonase: LJ00_06345.
L-Ribulose 5-phosphate <=> D-Xylulose 5-phosphate (R05850, EC 5.1.3.4). Catalysed by L-ribulose-5-phosphate 4-epimerase: LJ00_08560.
D-Glucuronolactone <=> D-Glucarate. D-Glucuronolactone + NAD+ + 2 H2O <=> D-Glucarate + NADH + H+ (R02957, EC 1.2.1.3). Catalysed by aldehyde dehydrogenase (NAD+): LJ00_01550, LJ00_01635, LJ00_02255, LJ00_11140, LJ00_12700, LJ00_14330, LJ00_16855, LJ00_23735, LJ00_28975.
D-Glucarate <=> 5-Dehydro-4-deoxy-D-glucarate. D-Glucarate <=> 5-Dehydro-4-deoxy-D-glucarate + H2O (R02752, EC 4.2.1.40). Catalysed by glucarate dehydratase: gudD (LJ00_30250), LJ00_30325, LJ00_33955.
5-Dehydro-4-deoxy-D-glucarate <=> 2,5-Dioxopentanoate. 5-Dehydro-4-deoxy-D-glucarate <=> 2,5-Dioxopentanoate + H2O + CO2 (R02279, EC 4.2.1.41). Catalysed by 5-dehydro-4-deoxyglucarate dehydratase: LJ00_30330.
2,5-Dioxopentanoate <=> 2-Oxoglutarate. 2,5-Dioxopentanoate + NADP+ + H2O <=> 2-Oxoglutarate + NADPH + H+ (R00264, EC 1.2.1.26, 1.2.1.3). Catalysed by aldehyde dehydrogenase (NAD+): LJ00_01550, LJ00_01635, LJ00_02255, LJ00_11140, LJ00_12700, LJ00_14330, LJ00_16855, LJ00_23735, LJ00_28975; 2,5-dioxopentanoate dehydrogenase: LJ00_30335.
D-Glucarate <=> 2-Dehydro-3-deoxy-D-glucarate. D-Glucarate <=> 2-Dehydro-3-deoxy-D-glucarate + H2O (R08056, EC 4.2.1.40). Catalysed by glucarate dehydratase: gudD, LJ00_30325, LJ00_33955.
D-Galacturonate => D-Galactaro-1,5-lactone. D-Galacturonate + NAD+ <=> D-Galactaro-1,5-lactone + NADH + H+ (R10841, EC 1.1.1.203). Catalysed by uronate dehydrogenase: LJ00_33810.
D-Galactarate <=> 5-Dehydro-4-deoxy-D-glucarate. D-Galactarate <=> 5-Dehydro-4-deoxy-D-glucarate + H2O (R05608, EC 4.2.1.42). Catalysed by L-talarate/galactarate dehydratase: LJ00_00635.
